Sulfur metabolism in Bacteroides vulgatus PC510
Subsystem of AGORA2 Bacteroides vulgatus PC510, a genome-scale metabolic model of Bacteroides vulgatus PC510, version 2.01. It holds 8 reactions and 18 genes.

1. S-Alkyl-L-cysteine S-oxide alkyl-sulfenate-lyase
   S-Alkyl-L-cysteine S-oxide <=> 2-aminoacrylic acid + Alkyl sulfenate  (cytosol)
   Genes: CUU_RS16765 or WP_005839466.1 or WP_005842558.1 or CUU_RS10665

2. thiol-containing-reductant:hydroperoxide oxidoreductase
   2 Aryl thiol + Hydroperoxide <=> H2O + alcohol + Oxidized thiol-containing reductant (R-S-S-R)  (cytosol)
   Genes: WP_005844537.1 or WP_005846375.1

3. 2-mercaptoethanesulfonate,acetoacetate:NADP+ oxidoreductase
   Acetoacetate + Coenzyme M + NADP+ <=> CO2 + NADPH + 2-(2-Oxopropylthio)ethanesulfonate  (cytosol)
   Genes: WP_005839361.1

4. S-Methyl-3-phospho-1-thio-D-glycerate phosphohydrolase
   H2O + S-Methyl-3-phospho-1-thio-D-glycerate <=> H+ + S-Methyl-1-thio-D-glycerate + phosphate  (cytosol)
   Genes: WP_005845042.1 or CUU_RS05165 or CUU_RS03495 or WP_005845417.1 or WP_005845889.1

5. Sulfate adenyltransferase, EC 2.7.7.4
   ATP + GTP + H2O + sulfate => 5-adenylyl sulfate(2-) + GDP + phosphate + Diphosphate  (cytosol)
   Genes: CUU_RS15455 and (CUU_RS15450 or WP_005840186.1)

6. 3-Phosphoadenylylsulfate:triglucosyl-1-O-alkyl-2-O-acylglycerol 6-sulfotransferase
   alpha-D-Glucosyl-1,6-alpha-D-glucosyl-1,6-alpha-D-glucosyl-1,3-1-O- alkyl-2-O-acylglycerol + Phosphoadenosine phosphosulfate <=> 6-Sulfo-alpha-D-glucosyl-1,6-alpha-D-glucosyl-1,6-alpha-D-glucosyl- 1,3-1-O-alkyl-2-O-acylglycerol + H+ + adenosine 3,5-bismonophosphate(4-)  (cytosol)
   Genes: WP_005841062.1

7. Thioredoxin reductase (EC 1.8.1.9)
   H+ + NADPH + Oxidized thioredoxin <=> NADP+ + Reduced thioredoxin  (cytosol)
   Genes: CUU_RS16980

8. Thiosulfate thiol sulfurtransferase
   2 Reduced glutathione + thiosulfate(2-) <=> Oxidized glutathione + Hydrogen sulfide + Sulfite  (cytosol)
   Genes: WP_005838864.1

Genes: CUU_RS16765, WP_005839466.1, WP_005842558.1, CUU_RS10665, WP_005844537.1, WP_005846375.1, WP_005839361.1, WP_005845042.1, CUU_RS05165, CUU_RS03495, WP_005845417.1, WP_005845889.1, CUU_RS15455, CUU_RS15450, WP_005840186.1, WP_005841062.1, CUU_RS16980, WP_005838864.1